# Purine metabolism - Wujia chipingensis
KEGG pathway wcp00230
Organism: Wujia chipingensis (Prokaryotes > Bacteria > Clostridia > Wujia)
The steps and any description are KEGG's general ones. This genome's genes are matched to them by orthology.
Class: Metabolism > Nucleotide metabolism

[De novo purine biosynthesis, PRPP + glutamine => IMP (module M00048, partly present)]
(1) 5-Phospho-alpha-D-ribose 1-diphosphate + L-Glutamine => 5-Phosphoribosylamine. 5-Phosphoribosylamine + Diphosphate + L-Glutamate <=> L-Glutamine + 5-Phospho-alpha-D-ribose 1-diphosphate + H2O (R01072, EC 2.4.2.14). Catalysed by amidophosphoribosyltransferase: purF (H9Q76_04330), H9Q76_10145.
(2) 5-Phosphoribosylamine => 5'-Phosphoribosylglycinamide. ATP + 5-Phosphoribosylamine + Glycine <=> ADP + Orthophosphate + 5'-Phosphoribosylglycinamide (R04144, EC 6.3.4.13). Catalysed by phosphoribosylamine---glycine ligase: purD (H9Q76_03435).
(3) 5'-Phosphoribosylglycinamide => 5'-Phosphoribosyl-N-formylglycinamide. 10-Formyltetrahydrofolate + 5'-Phosphoribosylglycinamide <=> Tetrahydrofolate + 5'-Phosphoribosyl-N-formylglycinamide (R04325, EC 2.1.2.2). Catalysed by phosphoribosylglycinamide formyltransferase 1: H9Q76_03430.
(4) 5'-Phosphoribosyl-N-formylglycinamide => 2-(Formamido)-N1-(5'-phosphoribosyl)acetamidine. ATP + 5'-Phosphoribosyl-N-formylglycinamide + L-Glutamine + H2O <=> ADP + Orthophosphate + 2-(Formamido)-N1-(5'-phosphoribosyl)acetamidine + L-Glutamate (R04463, EC 6.3.5.3). Catalysed by phosphoribosylformylglycinamidine synthase: H9Q76_07985.
(5) 2-(Formamido)-N1-(5'-phosphoribosyl)acetamidine => Aminoimidazole ribotide. ATP + 2-(Formamido)-N1-(5'-phosphoribosyl)acetamidine <=> ADP + Orthophosphate + Aminoimidazole ribotide (R04208, EC 6.3.3.1). Catalysed by phosphoribosylformylglycinamidine cyclo-ligase: H9Q76_03425.
(6) Aminoimidazole ribotide => 5-Carboxyamino-1-(5-phospho-D-ribosyl)imidazole. Reaction R07404. No gene is listed for this step.
(7) 5-Carboxyamino-1-(5-phospho-D-ribosyl)imidazole <=> 1-(5-Phospho-D-ribosyl)-5-amino-4-imidazolecarboxylate (R07405, EC 5.4.99.18). Catalysed by 5-(carboxyamino)imidazole ribonucleotide mutase: purE (H9Q76_04970).
(8) 1-(5-Phospho-D-ribosyl)-5-amino-4-imidazolecarboxylate <=> 1-(5'-Phosphoribosyl)-5-amino-4-(N-succinocarboxamide)-imidazole. ATP + 1-(5-Phospho-D-ribosyl)-5-amino-4-imidazolecarboxylate + L-Aspartate <=> ADP + Orthophosphate + 1-(5'-Phosphoribosyl)-5-amino-4-(N-succinocarboxamide)-imidazole (R04591, EC 6.3.2.6). Catalysed by phosphoribosylaminoimidazole-succinocarboxamide synthase: H9Q76_10195.
(9) 1-(5'-Phosphoribosyl)-5-amino-4-(N-succinocarboxamide)-imidazole <=> 1-(5'-Phosphoribosyl)-5-amino-4-imidazolecarboxamide. 1-(5'-Phosphoribosyl)-5-amino-4-(N-succinocarboxamide)-imidazole <=> Fumarate + 1-(5'-Phosphoribosyl)-5-amino-4-imidazolecarboxamide (R04559, EC 4.3.2.2). Catalysed by adenylosuccinate lyase: H9Q76_04335.
(10) 1-(5'-Phosphoribosyl)-5-amino-4-imidazolecarboxamide => 1-(5'-Phosphoribosyl)-5-formamido-4-imidazolecarboxamide. 10-Formyltetrahydrofolate + 1-(5'-Phosphoribosyl)-5-amino-4-imidazolecarboxamide <=> Tetrahydrofolate + 1-(5'-Phosphoribosyl)-5-formamido-4-imidazolecarboxamide (R04560, EC 2.1.2.3). Catalysed by phosphoribosylaminoimidazolecarboxamide formyltransferase / IMP cyclohydrolase: H9Q76_11550.
(11) 1-(5'-Phosphoribosyl)-5-formamido-4-imidazolecarboxamide <=> IMP. IMP + H2O <=> 1-(5'-Phosphoribosyl)-5-formamido-4-imidazolecarboxamide (R01127, EC 3.5.4.10). Catalysed by phosphoribosylaminoimidazolecarboxamide formyltransferase / IMP cyclohydrolase: H9Q76_11550; IMP cyclohydrolase: H9Q76_11555.

[Guanine ribonucleotide biosynthesis, IMP => GDP,GTP (module M00050, partly present)]
(1) IMP => Xanthosine 5'-phosphate. IMP + NAD+ + H2O <=> Xanthosine 5'-phosphate + NADH + H+ (R01130, EC 1.1.1.205). Catalysed by IMP dehydrogenase: guaB (H9Q76_08325).
(2) Xanthosine 5'-phosphate => GMP. ATP + Xanthosine 5'-phosphate + Ammonia <=> AMP + Diphosphate + GMP (R01230, EC 6.3.5.2). Catalysed by GMP synthase (glutamine-hydrolysing): guaA (H9Q76_12370). Alternatively: ATP + Xanthosine 5'-phosphate + L-Glutamine + H2O <=> AMP + Diphosphate + GMP + L-Glutamate (R01231, EC 6.3.5.2). Catalysed by GMP synthase (glutamine-hydrolysing): guaA.
(3) GMP <=> GDP. ATP + GMP <=> ADP + GDP (R00332, EC 2.7.4.8). Catalysed by guanylate kinase: gmk (H9Q76_08835).
(4) GDP <=> GTP. Reaction R00330. No gene is listed for this step.

[Adenine ribonucleotide biosynthesis, IMP => ADP,ATP (module M00049, partly present)]
(1) IMP => N6-(1,2-Dicarboxyethyl)-AMP. GTP + IMP + L-Aspartate <=> GDP + Orthophosphate + N6-(1,2-Dicarboxyethyl)-AMP (R01135, EC 6.3.4.4). Catalysed by adenylosuccinate synthase: H9Q76_04340, H9Q76_07815.
(2) N6-(1,2-Dicarboxyethyl)-AMP => AMP. N6-(1,2-Dicarboxyethyl)-AMP <=> Fumarate + AMP (R01083, EC 4.3.2.2). Catalysed by adenylosuccinate lyase: H9Q76_04335.
(3) AMP <=> ADP. ATP + AMP <=> 2 ADP (R00127, EC 2.7.4.3). Catalysed by adenylate kinase: H9Q76_02035.
(4) ADP <=> ATP. Reaction R00331. No gene is listed for this step.

[Further reactions]
Adenosine => Inosine. Adenosine + H2O <=> Inosine + Ammonia (R01560, EC 3.5.4.4). Catalysed by adenosine deaminase: add (H9Q76_03230); purine-nucleoside/S-methyl-5'-thioadenosine phosphorylase / adenosine deaminase: pgeF (H9Q76_06255).
Inosine <=> Hypoxanthine. Inosine + Orthophosphate <=> Hypoxanthine + alpha-D-Ribose 1-phosphate (R01863, EC 2.4.2.1). Catalysed by purine-nucleoside phosphorylase: H9Q76_06355; purine-nucleoside/S-methyl-5'-thioadenosine phosphorylase / adenosine deaminase: pgeF.
Guanosine <=> Guanine. Guanosine + Orthophosphate <=> Guanine + alpha-D-Ribose 1-phosphate (R02147, EC 2.4.2.1). Catalysed by purine-nucleoside phosphorylase: H9Q76_06355; purine-nucleoside/S-methyl-5'-thioadenosine phosphorylase / adenosine deaminase: pgeF.
D-Ribose 5-phosphate => 5-Phospho-alpha-D-ribose 1-diphosphate. ATP + D-Ribose 5-phosphate <=> AMP + 5-Phospho-alpha-D-ribose 1-diphosphate (R01049, EC 2.7.6.1). Catalysed by ribose-phosphate pyrophosphokinase: H9Q76_01185.
1-(5'-Phosphoribosyl)-5-amino-4-imidazolecarboxamide <=> 5-Amino-4-imidazolecarboxyamide. 1-(5'-Phosphoribosyl)-5-amino-4-imidazolecarboxamide + Diphosphate <=> 5-Amino-4-imidazolecarboxyamide + 5-Phospho-alpha-D-ribose 1-diphosphate (R04378, EC 2.4.2.7). Catalysed by adenine phosphoribosyltransferase: H9Q76_01595.
Hypoxanthine => IMP. IMP + Diphosphate <=> Hypoxanthine + 5-Phospho-alpha-D-ribose 1-diphosphate (R01132, EC 2.4.2.8). Catalysed by hypoxanthine phosphoribosyltransferase: hpt (H9Q76_12550).
Adenine <=> Deoxyadenosine. Deoxyadenosine + Orthophosphate <=> Adenine + 2-Deoxy-D-ribose 1-phosphate (R02557, EC 2.4.2.1). Catalysed by purine-nucleoside phosphorylase: H9Q76_06355.
dAMP <=> dADP. ATP + dAMP <=> ADP + dADP (R01547, EC 2.7.4.3). Catalysed by adenylate kinase: H9Q76_02035.
dAMP <=> Deoxyadenosine. dAMP + H2O <=> Deoxyadenosine + Orthophosphate (R02088, EC 3.1.3.89). Catalysed by 5'-deoxynucleotidase: yfbR (H9Q76_03085).
Deoxyadenosine => Deoxyinosine. Deoxyadenosine + H2O <=> Deoxyinosine + Ammonia (R02556, EC 3.5.4.4). Catalysed by adenosine deaminase: add.
Deoxyinosine <=> Hypoxanthine. Deoxyinosine + Orthophosphate <=> Hypoxanthine + 2-Deoxy-D-ribose 1-phosphate (R02748, EC 2.4.2.1). Catalysed by purine-nucleoside phosphorylase: H9Q76_06355.
AMP <=> Adenine. AMP + Diphosphate <=> Adenine + 5-Phospho-alpha-D-ribose 1-diphosphate (R00190, EC 2.4.2.7). Catalysed by adenine phosphoribosyltransferase: H9Q76_01595.
Adenosine <=> Adenine. Adenosine + Orthophosphate <=> Adenine + alpha-D-Ribose 1-phosphate (R01561, EC 2.4.2.1). Catalysed by purine-nucleoside phosphorylase: H9Q76_06355; purine-nucleoside/S-methyl-5'-thioadenosine phosphorylase / adenosine deaminase: pgeF.
Xanthine => Xanthosine 5'-phosphate. Xanthosine 5'-phosphate + Diphosphate <=> Xanthine + 5-Phospho-alpha-D-ribose 1-diphosphate (R02142, EC 2.4.2.22, 2.4.2.8). Catalysed by hypoxanthine phosphoribosyltransferase: hpt; xanthine phosphoribosyltransferase: H9Q76_07060.
Xanthosine <=> Xanthine. Xanthosine + Orthophosphate <=> Xanthine + alpha-D-Ribose 1-phosphate (R02297, EC 2.4.2.1). Catalysed by purine-nucleoside phosphorylase: H9Q76_06355.
ATP => 3',5'-Cyclic AMP. ATP <=> 3',5'-Cyclic AMP + Diphosphate (R00089, EC 4.6.1.1). Catalysed by adenylate cyclase: H9Q76_10690, H9Q76_10710.
ATP => dATP. ATP + Formate <=> dATP + CO2 + H2O (R11634, EC 1.1.98.6). Catalysed by ribonucleoside-triphosphate reductase (formate): nrdD (H9Q76_10200), nrdD (H9Q76_11745).
Guanine => GMP. GMP + Diphosphate <=> Guanine + 5-Phospho-alpha-D-ribose 1-diphosphate (R01229, EC 2.4.2.22, 2.4.2.8). Catalysed by hypoxanthine phosphoribosyltransferase: hpt; xanthine phosphoribosyltransferase: H9Q76_07060.
dGTP => dGMP. dGTP + H2O <=> dGMP + Diphosphate (R01855, EC 3.6.1.-). Catalysed by XTP/dITP diphosphohydrolase: H9Q76_00035.
dGMP <=> Deoxyguanosine. dGMP + H2O <=> Deoxyguanosine + Orthophosphate (R01968, EC 3.1.3.89). Catalysed by 5'-deoxynucleotidase: yfbR.
dGMP <=> dGDP. ATP + dGMP <=> ADP + dGDP (R02090, EC 2.7.4.8). Catalysed by guanylate kinase: gmk.
N6-Succino-2-amino-2'-deoxyadenylate => dZMP. N6-Succino-2-amino-2'-deoxyadenylate <=> dZMP + Fumarate (R12851, EC 4.3.2.2). Catalysed by adenylosuccinate lyase: H9Q76_04335.
dZMP => dZDP. dZMP + ATP <=> dZDP + ADP (R12852, EC 2.7.4.8). Catalysed by guanylate kinase: gmk.
Deoxyguanosine <=> Guanine. Deoxyguanosine + Orthophosphate <=> Guanine + 2-Deoxy-D-ribose 1-phosphate (R01969, EC 2.4.2.1). Catalysed by purine-nucleoside phosphorylase: H9Q76_06355.
dGTP => Deoxyguanosine. dGTP + H2O <=> Deoxyguanosine + Triphosphate (R01856, EC 3.1.5.1). Catalysed by dGTPase: H9Q76_03355, H9Q76_07850.
GTP => Guanosine 3'-diphosphate 5'-triphosphate. ATP + GTP <=> AMP + Guanosine 3'-diphosphate 5'-triphosphate (R00429, EC 2.7.6.5). Catalysed by GTP diphosphokinase / guanosine-3',5'-bis(diphosphate) 3'-diphosphatase: H9Q76_01600; GTP pyrophosphokinase: H9Q76_07015, H9Q76_07535, H9Q76_09085.
Guanosine 3'-diphosphate 5'-triphosphate <=> Guanosine 3',5'-bis(diphosphate). Guanosine 3'-diphosphate 5'-triphosphate + H2O <=> Guanosine 3',5'-bis(diphosphate) + Orthophosphate (R03409, EC 3.6.1.11, 3.6.1.40). Catalysed by exopolyphosphatase / guanosine-5'-triphosphate,3'-diphosphate pyrophosphatase: H9Q76_10475.
Guanosine 3',5'-bis(diphosphate) <=> GDP. Guanosine 3',5'-bis(diphosphate) + H2O <=> GDP + Diphosphate (R00336, EC 3.1.7.2). Catalysed by GTP diphosphokinase / guanosine-3',5'-bis(diphosphate) 3'-diphosphatase: H9Q76_01600.
GTP => 3',5'-Cyclic GMP. GTP <=> 3',5'-Cyclic GMP + Diphosphate (R00434, EC 4.6.1.1). Catalysed by adenylate cyclase: H9Q76_10690, H9Q76_10710.
GTP => dGTP. GTP + Formate <=> dGTP + CO2 + H2O (R11633, EC 1.1.98.6). Catalysed by ribonucleoside-triphosphate reductase (formate): nrdD.
ITP => IMP. ITP + H2O <=> IMP + Diphosphate (R00720, EC 3.6.1.66). Catalysed by XTP/dITP diphosphohydrolase: H9Q76_00035.
ADP-ribose => D-Ribose 5-phosphate. ADP-ribose + H2O <=> AMP + D-Ribose 5-phosphate (R01054, EC 3.6.1.13, 3.6.1.-). Catalysed by ADP-ribose diphosphatase: H9Q76_05975.
alpha-D-Ribose 1-phosphate <=> D-Ribose 5-phosphate (R01057, EC 5.4.2.2, 5.4.2.7). Catalysed by phosphoglucomutase: H9Q76_13265; phosphopentomutase: H9Q76_04955.
XTP => Xanthosine 5'-phosphate. XTP + H2O <=> Xanthosine 5'-phosphate + Diphosphate (R02720, EC 3.6.1.66). Catalysed by XTP/dITP diphosphohydrolase: H9Q76_00035.
dITP => 2'-Deoxyinosine 5'-phosphate. dITP + H2O <=> 2'-Deoxyinosine 5'-phosphate + Diphosphate (R03531, EC 3.6.1.66). Catalysed by XTP/dITP diphosphohydrolase: H9Q76_00035.
Sulfate => Adenylyl sulfate. ATP + Sulfate <=> Diphosphate + Adenylyl sulfate (R00529, EC 2.7.7.4). Catalysed by bifunctional enzyme CysN/CysC: H9Q76_03825; sulfate adenylyltransferase subunit 2: cysD (H9Q76_03820).
Adenylyl sulfate => 3'-Phosphoadenylyl sulfate. ATP + Adenylyl sulfate <=> ADP + 3'-Phosphoadenylyl sulfate (R00509, EC 2.7.1.25). Catalysed by bifunctional enzyme CysN/CysC: H9Q76_03825.

[Modules complete in this genome]
PRPP biosynthesis, ribose-5P => PRPP (M00005)
